Organism: Mycobacterium engbaekii. Proteins placed by automatic annotation (unreviewed entries).

Member: phosphatidylglycerol--prolipoprotein diacylglyceryl transferase (EC 2.5.1.145). Genes: lgt (AWC02_18770, A0A1X1T789)
  L-cysteinyl-[prolipoprotein] + a 1,2-diacyl-sn-glycero-3-phospho-(1'-sn-glycerol) = an S-1,2-diacyl-sn-glyceryl-L-cysteinyl-[prolipoprotein] + sn-glycerol 1-phosphate + H(+) [RHEA:56712]

Pathway: lipoprotein biosynthesis (diacylglyceryl transfer) (protein modification) in Mycobacterium engbaekii.
